Organism: Davidia involucrata
Source: MapMan bin assignment (PLAZA 5.0)

Genes assigned to this bin (3):
- Dinv08174
- Dinv31952
- Dinv40178

MapMan bin: Redox homeostasis > enzymatic reactive oxygen scavenging > catalase
Identifier: 10.2.2
Parent bin: Redox homeostasis > enzymatic reactive oxygen scavenging
